ecHepG2 (ecModels, ecHepG2): Fatty acid activation (endoplasmic reticular) (part 2 of 5)
Organism: Homo sapiens
765 reactions and 7 genes.

reaction | equation | compartment | EC | gene rule | PMID
(No3) | 0.00023148 prot_O14975 [extracellular] + pmet_HMR_2954 [endoplasmic reticulum] => ATP [endoplasmic reticulum] + CoA [endoplasmic reticulum] + margaric acid [endoplasmic reticulum] | several | - | SLC27A2 | -
(No4) | 0.00023148 prot_P33121 [extracellular] + pmet_HMR_2954 [endoplasmic reticulum] => ATP [endoplasmic reticulum] + CoA [endoplasmic reticulum] + margaric acid [endoplasmic reticulum] | several | - | ACSL1 | -
(No5) | 0.00023148 prot_Q9UKU0 [extracellular] + pmet_HMR_2954 [endoplasmic reticulum] => ATP [endoplasmic reticulum] + CoA [endoplasmic reticulum] + margaric acid [endoplasmic reticulum] | several | - | ACSL6 | -
(No6) | 0.00023148 prot_Q9ULC5 [extracellular] + pmet_HMR_2954 [endoplasmic reticulum] => ATP [endoplasmic reticulum] + CoA [endoplasmic reticulum] + margaric acid [endoplasmic reticulum] | several | - | ACSL5 | -
(arm) | (10Z)-heptadecenoic acid + ATP + CoA => pmet_HMR_2955 | endoplasmic reticulum | - | ACSL4 or ACSL3 or SLC27A2 or ACSL1 or ACSL6 or ACSL5 | -
(No1) | 0.0095785 prot_O60488 [extracellular] + pmet_HMR_2955 [endoplasmic reticulum] => (10Z)-heptadecenoyl-CoA [endoplasmic reticulum] + AMP [endoplasmic reticulum] + PPi [endoplasmic reticulum] | several | - | ACSL4 | -
(reversible) (arm) | (10Z)-heptadecenoyl-CoA + AMP + PPi => pmet_HMR_2955_REV | endoplasmic reticulum | - | ACSL4 or ACSL3 or SLC27A2 or ACSL1 or ACSL6 or ACSL5 | -
(reversible) (No1) | 0.00023148 prot_O60488 [extracellular] + pmet_HMR_2955_REV [endoplasmic reticulum] => (10Z)-heptadecenoic acid [endoplasmic reticulum] + ATP [endoplasmic reticulum] + CoA [endoplasmic reticulum] | several | - | ACSL4 | -
(reversible) (No2) | 0.00023148 prot_O95573 [extracellular] + pmet_HMR_2955_REV [endoplasmic reticulum] => (10Z)-heptadecenoic acid [endoplasmic reticulum] + ATP [endoplasmic reticulum] + CoA [endoplasmic reticulum] | several | - | ACSL3 | -
(reversible) (No3) | 0.00023148 prot_O14975 [extracellular] + pmet_HMR_2955_REV [endoplasmic reticulum] => (10Z)-heptadecenoic acid [endoplasmic reticulum] + ATP [endoplasmic reticulum] + CoA [endoplasmic reticulum] | several | - | SLC27A2 | -
(reversible) (No4) | 0.00023148 prot_P33121 [extracellular] + pmet_HMR_2955_REV [endoplasmic reticulum] => (10Z)-heptadecenoic acid [endoplasmic reticulum] + ATP [endoplasmic reticulum] + CoA [endoplasmic reticulum] | several | - | ACSL1 | -
(reversible) (No5) | 0.00023148 prot_Q9UKU0 [extracellular] + pmet_HMR_2955_REV [endoplasmic reticulum] => (10Z)-heptadecenoic acid [endoplasmic reticulum] + ATP [endoplasmic reticulum] + CoA [endoplasmic reticulum] | several | - | ACSL6 | -
(reversible) (No6) | 0.00023148 prot_Q9ULC5 [extracellular] + pmet_HMR_2955_REV [endoplasmic reticulum] => (10Z)-heptadecenoic acid [endoplasmic reticulum] + ATP [endoplasmic reticulum] + CoA [endoplasmic reticulum] | several | - | ACSL5 | -
(No2) | 0.0095785 prot_O95573 [extracellular] + pmet_HMR_2955 [endoplasmic reticulum] => (10Z)-heptadecenoyl-CoA [endoplasmic reticulum] + AMP [endoplasmic reticulum] + PPi [endoplasmic reticulum] | several | - | ACSL3 | -
(No3) | 0.0095785 prot_O14975 [extracellular] + pmet_HMR_2955 [endoplasmic reticulum] => (10Z)-heptadecenoyl-CoA [endoplasmic reticulum] + AMP [endoplasmic reticulum] + PPi [endoplasmic reticulum] | several | - | SLC27A2 | -
(No4) | 0.0095785 prot_P33121 [extracellular] + pmet_HMR_2955 [endoplasmic reticulum] => (10Z)-heptadecenoyl-CoA [endoplasmic reticulum] + AMP [endoplasmic reticulum] + PPi [endoplasmic reticulum] | several | - | ACSL1 | -
(No5) | 0.0095785 prot_Q9UKU0 [extracellular] + pmet_HMR_2955 [endoplasmic reticulum] => (10Z)-heptadecenoyl-CoA [endoplasmic reticulum] + AMP [endoplasmic reticulum] + PPi [endoplasmic reticulum] | several | - | ACSL6 | -
(No6) | 0.0095785 prot_Q9ULC5 [extracellular] + pmet_HMR_2955 [endoplasmic reticulum] => (10Z)-heptadecenoyl-CoA [endoplasmic reticulum] + AMP [endoplasmic reticulum] + PPi [endoplasmic reticulum] | several | - | ACSL5 | -
(arm) | 9-heptadecenoyl-CoA + AMP + PPi => pmet_HMR_2956 | endoplasmic reticulum | - | ACSL4 or ACSL3 or SLC27A2 or ACSL1 or ACSL6 or ACSL5 | -
(No1) | 0.00023148 prot_O60488 [extracellular] + pmet_HMR_2956 [endoplasmic reticulum] => 9-heptadecylenic acid [endoplasmic reticulum] + ATP [endoplasmic reticulum] + CoA [endoplasmic reticulum] | several | - | ACSL4 | -
(reversible) (arm) | 9-heptadecylenic acid + ATP + CoA => pmet_HMR_2956_REV | endoplasmic reticulum | - | ACSL4 or ACSL3 or SLC27A2 or ACSL1 or ACSL6 or ACSL5 | -
(reversible) (No1) | 0.0095785 prot_O60488 [extracellular] + pmet_HMR_2956_REV [endoplasmic reticulum] => 9-heptadecenoyl-CoA [endoplasmic reticulum] + AMP [endoplasmic reticulum] + PPi [endoplasmic reticulum] | several | - | ACSL4 | -
(reversible) (No2) | 0.0095785 prot_O95573 [extracellular] + pmet_HMR_2956_REV [endoplasmic reticulum] => 9-heptadecenoyl-CoA [endoplasmic reticulum] + AMP [endoplasmic reticulum] + PPi [endoplasmic reticulum] | several | - | ACSL3 | -
(reversible) (No3) | 0.0095785 prot_O14975 [extracellular] + pmet_HMR_2956_REV [endoplasmic reticulum] => 9-heptadecenoyl-CoA [endoplasmic reticulum] + AMP [endoplasmic reticulum] + PPi [endoplasmic reticulum] | several | - | SLC27A2 | -
(reversible) (No4) | 0.0095785 prot_P33121 [extracellular] + pmet_HMR_2956_REV [endoplasmic reticulum] => 9-heptadecenoyl-CoA [endoplasmic reticulum] + AMP [endoplasmic reticulum] + PPi [endoplasmic reticulum] | several | - | ACSL1 | -
(reversible) (No5) | 0.0095785 prot_Q9UKU0 [extracellular] + pmet_HMR_2956_REV [endoplasmic reticulum] => 9-heptadecenoyl-CoA [endoplasmic reticulum] + AMP [endoplasmic reticulum] + PPi [endoplasmic reticulum] | several | - | ACSL6 | -
(reversible) (No6) | 0.0095785 prot_Q9ULC5 [extracellular] + pmet_HMR_2956_REV [endoplasmic reticulum] => 9-heptadecenoyl-CoA [endoplasmic reticulum] + AMP [endoplasmic reticulum] + PPi [endoplasmic reticulum] | several | - | ACSL5 | -
(No2) | 0.00023148 prot_O95573 [extracellular] + pmet_HMR_2956 [endoplasmic reticulum] => 9-heptadecylenic acid [endoplasmic reticulum] + ATP [endoplasmic reticulum] + CoA [endoplasmic reticulum] | several | - | ACSL3 | -
(No3) | 0.00023148 prot_O14975 [extracellular] + pmet_HMR_2956 [endoplasmic reticulum] => 9-heptadecylenic acid [endoplasmic reticulum] + ATP [endoplasmic reticulum] + CoA [endoplasmic reticulum] | several | - | SLC27A2 | -
(No4) | 0.00023148 prot_P33121 [extracellular] + pmet_HMR_2956 [endoplasmic reticulum] => 9-heptadecylenic acid [endoplasmic reticulum] + ATP [endoplasmic reticulum] + CoA [endoplasmic reticulum] | several | - | ACSL1 | -
(No5) | 0.00023148 prot_Q9UKU0 [extracellular] + pmet_HMR_2956 [endoplasmic reticulum] => 9-heptadecylenic acid [endoplasmic reticulum] + ATP [endoplasmic reticulum] + CoA [endoplasmic reticulum] | several | - | ACSL6 | -
(No6) | 0.00023148 prot_Q9ULC5 [extracellular] + pmet_HMR_2956 [endoplasmic reticulum] => 9-heptadecylenic acid [endoplasmic reticulum] + ATP [endoplasmic reticulum] + CoA [endoplasmic reticulum] | several | - | ACSL5 | -
(arm) | AMP + PPi + stearoyl-CoA => pmet_HMR_2957 | endoplasmic reticulum | - | ACSL4 or ACOT2 or ACSL3 or SLC27A2 or ACSL1 or ACSL6 or ACSL5 | -
(No1) | 0.00023148 prot_O60488 [extracellular] + pmet_HMR_2957 [endoplasmic reticulum] => ATP [endoplasmic reticulum] + CoA [endoplasmic reticulum] + stearate [endoplasmic reticulum] | several | - | ACSL4 | -
(reversible) (arm) | ATP + CoA + stearate => pmet_HMR_2957_REV | endoplasmic reticulum | - | ACSL4 or ACOT2 or ACSL3 or SLC27A2 or ACSL1 or ACSL6 or ACSL5 | -
(reversible) (No1) | 0.0095785 prot_O60488 [extracellular] + pmet_HMR_2957_REV [endoplasmic reticulum] => AMP [endoplasmic reticulum] + PPi [endoplasmic reticulum] + stearoyl-CoA [endoplasmic reticulum] | several | - | ACSL4 | -
(reversible) (No2) | 8.4175e-07 prot_P49753 [extracellular] + pmet_HMR_2957_REV [endoplasmic reticulum] => AMP [endoplasmic reticulum] + PPi [endoplasmic reticulum] + stearoyl-CoA [endoplasmic reticulum] | several | - | ACOT2 | -
(reversible) (No3) | 0.0095785 prot_O95573 [extracellular] + pmet_HMR_2957_REV [endoplasmic reticulum] => AMP [endoplasmic reticulum] + PPi [endoplasmic reticulum] + stearoyl-CoA [endoplasmic reticulum] | several | - | ACSL3 | -
(reversible) (No4) | 0.0095785 prot_O14975 [extracellular] + pmet_HMR_2957_REV [endoplasmic reticulum] => AMP [endoplasmic reticulum] + PPi [endoplasmic reticulum] + stearoyl-CoA [endoplasmic reticulum] | several | - | SLC27A2 | -
(reversible) (No5) | 0.0095785 prot_P33121 [extracellular] + pmet_HMR_2957_REV [endoplasmic reticulum] => AMP [endoplasmic reticulum] + PPi [endoplasmic reticulum] + stearoyl-CoA [endoplasmic reticulum] | several | - | ACSL1 | -
(reversible) (No6) | 0.0095785 prot_Q9UKU0 [extracellular] + pmet_HMR_2957_REV [endoplasmic reticulum] => AMP [endoplasmic reticulum] + PPi [endoplasmic reticulum] + stearoyl-CoA [endoplasmic reticulum] | several | - | ACSL6 | -
(reversible) (No7) | 0.0095785 prot_Q9ULC5 [extracellular] + pmet_HMR_2957_REV [endoplasmic reticulum] => AMP [endoplasmic reticulum] + PPi [endoplasmic reticulum] + stearoyl-CoA [endoplasmic reticulum] | several | - | ACSL5 | -
(No2) | 0.01462 prot_P49753 [extracellular] + pmet_HMR_2957 [endoplasmic reticulum] => ATP [endoplasmic reticulum] + CoA [endoplasmic reticulum] + stearate [endoplasmic reticulum] | several | - | ACOT2 | -
(No3) | 0.00023148 prot_O95573 [extracellular] + pmet_HMR_2957 [endoplasmic reticulum] => ATP [endoplasmic reticulum] + CoA [endoplasmic reticulum] + stearate [endoplasmic reticulum] | several | - | ACSL3 | -
(No4) | 0.00023148 prot_O14975 [extracellular] + pmet_HMR_2957 [endoplasmic reticulum] => ATP [endoplasmic reticulum] + CoA [endoplasmic reticulum] + stearate [endoplasmic reticulum] | several | - | SLC27A2 | -
(No5) | 0.00023148 prot_P33121 [extracellular] + pmet_HMR_2957 [endoplasmic reticulum] => ATP [endoplasmic reticulum] + CoA [endoplasmic reticulum] + stearate [endoplasmic reticulum] | several | - | ACSL1 | -
(No6) | 0.00023148 prot_Q9UKU0 [extracellular] + pmet_HMR_2957 [endoplasmic reticulum] => ATP [endoplasmic reticulum] + CoA [endoplasmic reticulum] + stearate [endoplasmic reticulum] | several | - | ACSL6 | -
(No7) | 0.00023148 prot_Q9ULC5 [extracellular] + pmet_HMR_2957 [endoplasmic reticulum] => ATP [endoplasmic reticulum] + CoA [endoplasmic reticulum] + stearate [endoplasmic reticulum] | several | - | ACSL5 | -
(arm) | (9E)-octadecenoyl-CoA + AMP + PPi => pmet_HMR_2961 | endoplasmic reticulum | - | ACSL4 or ACSL3 or SLC27A2 or ACSL1 or ACSL6 or ACSL5 | -
(No1) | 0.00023148 prot_O60488 [extracellular] + pmet_HMR_2961 [endoplasmic reticulum] => ATP [endoplasmic reticulum] + CoA [endoplasmic reticulum] + elaidate [endoplasmic reticulum] | several | - | ACSL4 | -
(reversible) (arm) | ATP + CoA + elaidate => pmet_HMR_2961_REV | endoplasmic reticulum | - | ACSL4 or ACSL3 or SLC27A2 or ACSL1 or ACSL6 or ACSL5 | -
(reversible) (No1) | 0.0095785 prot_O60488 [extracellular] + pmet_HMR_2961_REV [endoplasmic reticulum] => (9E)-octadecenoyl-CoA [endoplasmic reticulum] + AMP [endoplasmic reticulum] + PPi [endoplasmic reticulum] | several | - | ACSL4 | -
(reversible) (No2) | 0.0095785 prot_O95573 [extracellular] + pmet_HMR_2961_REV [endoplasmic reticulum] => (9E)-octadecenoyl-CoA [endoplasmic reticulum] + AMP [endoplasmic reticulum] + PPi [endoplasmic reticulum] | several | - | ACSL3 | -
(reversible) (No3) | 0.0095785 prot_O14975 [extracellular] + pmet_HMR_2961_REV [endoplasmic reticulum] => (9E)-octadecenoyl-CoA [endoplasmic reticulum] + AMP [endoplasmic reticulum] + PPi [endoplasmic reticulum] | several | - | SLC27A2 | -
(reversible) (No4) | 0.0095785 prot_P33121 [extracellular] + pmet_HMR_2961_REV [endoplasmic reticulum] => (9E)-octadecenoyl-CoA [endoplasmic reticulum] + AMP [endoplasmic reticulum] + PPi [endoplasmic reticulum] | several | - | ACSL1 | -
(reversible) (No5) | 0.0095785 prot_Q9UKU0 [extracellular] + pmet_HMR_2961_REV [endoplasmic reticulum] => (9E)-octadecenoyl-CoA [endoplasmic reticulum] + AMP [endoplasmic reticulum] + PPi [endoplasmic reticulum] | several | - | ACSL6 | -
(reversible) (No6) | 0.0095785 prot_Q9ULC5 [extracellular] + pmet_HMR_2961_REV [endoplasmic reticulum] => (9E)-octadecenoyl-CoA [endoplasmic reticulum] + AMP [endoplasmic reticulum] + PPi [endoplasmic reticulum] | several | - | ACSL5 | -
(No2) | 0.00023148 prot_O95573 [extracellular] + pmet_HMR_2961 [endoplasmic reticulum] => ATP [endoplasmic reticulum] + CoA [endoplasmic reticulum] + elaidate [endoplasmic reticulum] | several | - | ACSL3 | -
(No3) | 0.00023148 prot_O14975 [extracellular] + pmet_HMR_2961 [endoplasmic reticulum] => ATP [endoplasmic reticulum] + CoA [endoplasmic reticulum] + elaidate [endoplasmic reticulum] | several | - | SLC27A2 | -
(No4) | 0.00023148 prot_P33121 [extracellular] + pmet_HMR_2961 [endoplasmic reticulum] => ATP [endoplasmic reticulum] + CoA [endoplasmic reticulum] + elaidate [endoplasmic reticulum] | several | - | ACSL1 | -
(No5) | 0.00023148 prot_Q9UKU0 [extracellular] + pmet_HMR_2961 [endoplasmic reticulum] => ATP [endoplasmic reticulum] + CoA [endoplasmic reticulum] + elaidate [endoplasmic reticulum] | several | - | ACSL6 | -
(No6) | 0.00023148 prot_Q9ULC5 [extracellular] + pmet_HMR_2961 [endoplasmic reticulum] => ATP [endoplasmic reticulum] + CoA [endoplasmic reticulum] + elaidate [endoplasmic reticulum] | several | - | ACSL5 | -
(arm) | (13Z)-octadecenoic acid + ATP + CoA => pmet_HMR_2962 | endoplasmic reticulum | - | ACSL4 or ACSL3 or SLC27A2 or ACSL1 or ACSL6 or ACSL5 | -
(No1) | 0.0095785 prot_O60488 [extracellular] + pmet_HMR_2962 [endoplasmic reticulum] => (13Z)-octadecenoyl-CoA [endoplasmic reticulum] + AMP [endoplasmic reticulum] + PPi [endoplasmic reticulum] | several | - | ACSL4 | -
(reversible) (arm) | (13Z)-octadecenoyl-CoA + AMP + PPi => pmet_HMR_2962_REV | endoplasmic reticulum | - | ACSL4 or ACSL3 or SLC27A2 or ACSL1 or ACSL6 or ACSL5 | -
(reversible) (No1) | 0.00023148 prot_O60488 [extracellular] + pmet_HMR_2962_REV [endoplasmic reticulum] => (13Z)-octadecenoic acid [endoplasmic reticulum] + ATP [endoplasmic reticulum] + CoA [endoplasmic reticulum] | several | - | ACSL4 | -
(reversible) (No2) | 0.00023148 prot_O95573 [extracellular] + pmet_HMR_2962_REV [endoplasmic reticulum] => (13Z)-octadecenoic acid [endoplasmic reticulum] + ATP [endoplasmic reticulum] + CoA [endoplasmic reticulum] | several | - | ACSL3 | -
(reversible) (No3) | 0.00023148 prot_O14975 [extracellular] + pmet_HMR_2962_REV [endoplasmic reticulum] => (13Z)-octadecenoic acid [endoplasmic reticulum] + ATP [endoplasmic reticulum] + CoA [endoplasmic reticulum] | several | - | SLC27A2 | -
(reversible) (No4) | 0.00023148 prot_P33121 [extracellular] + pmet_HMR_2962_REV [endoplasmic reticulum] => (13Z)-octadecenoic acid [endoplasmic reticulum] + ATP [endoplasmic reticulum] + CoA [endoplasmic reticulum] | several | - | ACSL1 | -
(reversible) (No5) | 0.00023148 prot_Q9UKU0 [extracellular] + pmet_HMR_2962_REV [endoplasmic reticulum] => (13Z)-octadecenoic acid [endoplasmic reticulum] + ATP [endoplasmic reticulum] + CoA [endoplasmic reticulum] | several | - | ACSL6 | -
(reversible) (No6) | 0.00023148 prot_Q9ULC5 [extracellular] + pmet_HMR_2962_REV [endoplasmic reticulum] => (13Z)-octadecenoic acid [endoplasmic reticulum] + ATP [endoplasmic reticulum] + CoA [endoplasmic reticulum] | several | - | ACSL5 | -
(No2) | 0.0095785 prot_O95573 [extracellular] + pmet_HMR_2962 [endoplasmic reticulum] => (13Z)-octadecenoyl-CoA [endoplasmic reticulum] + AMP [endoplasmic reticulum] + PPi [endoplasmic reticulum] | several | - | ACSL3 | -
(No3) | 0.0095785 prot_O14975 [extracellular] + pmet_HMR_2962 [endoplasmic reticulum] => (13Z)-octadecenoyl-CoA [endoplasmic reticulum] + AMP [endoplasmic reticulum] + PPi [endoplasmic reticulum] | several | - | SLC27A2 | -
(No4) | 0.0095785 prot_P33121 [extracellular] + pmet_HMR_2962 [endoplasmic reticulum] => (13Z)-octadecenoyl-CoA [endoplasmic reticulum] + AMP [endoplasmic reticulum] + PPi [endoplasmic reticulum] | several | - | ACSL1 | -
(No5) | 0.0095785 prot_Q9UKU0 [extracellular] + pmet_HMR_2962 [endoplasmic reticulum] => (13Z)-octadecenoyl-CoA [endoplasmic reticulum] + AMP [endoplasmic reticulum] + PPi [endoplasmic reticulum] | several | - | ACSL6 | -
(No6) | 0.0095785 prot_Q9ULC5 [extracellular] + pmet_HMR_2962 [endoplasmic reticulum] => (13Z)-octadecenoyl-CoA [endoplasmic reticulum] + AMP [endoplasmic reticulum] + PPi [endoplasmic reticulum] | several | - | ACSL5 | -
(arm) | AMP + cis-vaccenoyl-CoA + PPi => pmet_HMR_2963 | endoplasmic reticulum | - | ACSL4 or ACSL3 or SLC27A2 or ACSL1 or ACSL6 or ACSL5 | -
(No1) | 0.00023148 prot_O60488 [extracellular] + pmet_HMR_2963 [endoplasmic reticulum] => ATP [endoplasmic reticulum] + cis-vaccenic acid [endoplasmic reticulum] + CoA [endoplasmic reticulum] | several | - | ACSL4 | -
(reversible) (arm) | ATP + cis-vaccenic acid + CoA => pmet_HMR_2963_REV | endoplasmic reticulum | - | ACSL4 or ACSL3 or SLC27A2 or ACSL1 or ACSL6 or ACSL5 | -
(reversible) (No1) | 0.0095785 prot_O60488 [extracellular] + pmet_HMR_2963_REV [endoplasmic reticulum] => AMP [endoplasmic reticulum] + cis-vaccenoyl-CoA [endoplasmic reticulum] + PPi [endoplasmic reticulum] | several | - | ACSL4 | -
(reversible) (No2) | 0.0095785 prot_O95573 [extracellular] + pmet_HMR_2963_REV [endoplasmic reticulum] => AMP [endoplasmic reticulum] + cis-vaccenoyl-CoA [endoplasmic reticulum] + PPi [endoplasmic reticulum] | several | - | ACSL3 | -
(reversible) (No3) | 0.0095785 prot_O14975 [extracellular] + pmet_HMR_2963_REV [endoplasmic reticulum] => AMP [endoplasmic reticulum] + cis-vaccenoyl-CoA [endoplasmic reticulum] + PPi [endoplasmic reticulum] | several | - | SLC27A2 | -
(reversible) (No4) | 0.0095785 prot_P33121 [extracellular] + pmet_HMR_2963_REV [endoplasmic reticulum] => AMP [endoplasmic reticulum] + cis-vaccenoyl-CoA [endoplasmic reticulum] + PPi [endoplasmic reticulum] | several | - | ACSL1 | -
(reversible) (No5) | 0.0095785 prot_Q9UKU0 [extracellular] + pmet_HMR_2963_REV [endoplasmic reticulum] => AMP [endoplasmic reticulum] + cis-vaccenoyl-CoA [endoplasmic reticulum] + PPi [endoplasmic reticulum] | several | - | ACSL6 | -
(reversible) (No6) | 0.0095785 prot_Q9ULC5 [extracellular] + pmet_HMR_2963_REV [endoplasmic reticulum] => AMP [endoplasmic reticulum] + cis-vaccenoyl-CoA [endoplasmic reticulum] + PPi [endoplasmic reticulum] | several | - | ACSL5 | -
(No2) | 0.00023148 prot_O95573 [extracellular] + pmet_HMR_2963 [endoplasmic reticulum] => ATP [endoplasmic reticulum] + cis-vaccenic acid [endoplasmic reticulum] + CoA [endoplasmic reticulum] | several | - | ACSL3 | -
(No3) | 0.00023148 prot_O14975 [extracellular] + pmet_HMR_2963 [endoplasmic reticulum] => ATP [endoplasmic reticulum] + cis-vaccenic acid [endoplasmic reticulum] + CoA [endoplasmic reticulum] | several | - | SLC27A2 | -
(No4) | 0.00023148 prot_P33121 [extracellular] + pmet_HMR_2963 [endoplasmic reticulum] => ATP [endoplasmic reticulum] + cis-vaccenic acid [endoplasmic reticulum] + CoA [endoplasmic reticulum] | several | - | ACSL1 | -
(No5) | 0.00023148 prot_Q9UKU0 [extracellular] + pmet_HMR_2963 [endoplasmic reticulum] => ATP [endoplasmic reticulum] + cis-vaccenic acid [endoplasmic reticulum] + CoA [endoplasmic reticulum] | several | - | ACSL6 | -
(No6) | 0.00023148 prot_Q9ULC5 [extracellular] + pmet_HMR_2963 [endoplasmic reticulum] => ATP [endoplasmic reticulum] + cis-vaccenic acid [endoplasmic reticulum] + CoA [endoplasmic reticulum] | several | - | ACSL5 | -
(arm) | (6Z,9Z)-octadecadienoic acid + ATP + CoA => pmet_HMR_2964 | endoplasmic reticulum | - | ACSL4 or ACSL3 or SLC27A2 or ACSL1 or ACSL6 or ACSL5 | -
(No1) | 0.0095785 prot_O60488 [extracellular] + pmet_HMR_2964 [endoplasmic reticulum] => (6Z,9Z)-octadecadienoyl-CoA [endoplasmic reticulum] + AMP [endoplasmic reticulum] + PPi [endoplasmic reticulum] | several | - | ACSL4 | -
(reversible) (arm) | (6Z,9Z)-octadecadienoyl-CoA + AMP + PPi => pmet_HMR_2964_REV | endoplasmic reticulum | - | ACSL4 or ACSL3 or SLC27A2 or ACSL1 or ACSL6 or ACSL5 | -
(reversible) (No1) | 0.00023148 prot_O60488 [extracellular] + pmet_HMR_2964_REV [endoplasmic reticulum] => (6Z,9Z)-octadecadienoic acid [endoplasmic reticulum] + ATP [endoplasmic reticulum] + CoA [endoplasmic reticulum] | several | - | ACSL4 | -
(reversible) (No2) | 0.00023148 prot_O95573 [extracellular] + pmet_HMR_2964_REV [endoplasmic reticulum] => (6Z,9Z)-octadecadienoic acid [endoplasmic reticulum] + ATP [endoplasmic reticulum] + CoA [endoplasmic reticulum] | several | - | ACSL3 | -
(reversible) (No3) | 0.00023148 prot_O14975 [extracellular] + pmet_HMR_2964_REV [endoplasmic reticulum] => (6Z,9Z)-octadecadienoic acid [endoplasmic reticulum] + ATP [endoplasmic reticulum] + CoA [endoplasmic reticulum] | several | - | SLC27A2 | -
(reversible) (No4) | 0.00023148 prot_P33121 [extracellular] + pmet_HMR_2964_REV [endoplasmic reticulum] => (6Z,9Z)-octadecadienoic acid [endoplasmic reticulum] + ATP [endoplasmic reticulum] + CoA [endoplasmic reticulum] | several | - | ACSL1 | -
(reversible) (No5) | 0.00023148 prot_Q9UKU0 [extracellular] + pmet_HMR_2964_REV [endoplasmic reticulum] => (6Z,9Z)-octadecadienoic acid [endoplasmic reticulum] + ATP [endoplasmic reticulum] + CoA [endoplasmic reticulum] | several | - | ACSL6 | -
(reversible) (No6) | 0.00023148 prot_Q9ULC5 [extracellular] + pmet_HMR_2964_REV [endoplasmic reticulum] => (6Z,9Z)-octadecadienoic acid [endoplasmic reticulum] + ATP [endoplasmic reticulum] + CoA [endoplasmic reticulum] | several | - | ACSL5 | -
(No2) | 0.0095785 prot_O95573 [extracellular] + pmet_HMR_2964 [endoplasmic reticulum] => (6Z,9Z)-octadecadienoyl-CoA [endoplasmic reticulum] + AMP [endoplasmic reticulum] + PPi [endoplasmic reticulum] | several | - | ACSL3 | -
(No3) | 0.0095785 prot_O14975 [extracellular] + pmet_HMR_2964 [endoplasmic reticulum] => (6Z,9Z)-octadecadienoyl-CoA [endoplasmic reticulum] + AMP [endoplasmic reticulum] + PPi [endoplasmic reticulum] | several | - | SLC27A2 | -
(No4) | 0.0095785 prot_P33121 [extracellular] + pmet_HMR_2964 [endoplasmic reticulum] => (6Z,9Z)-octadecadienoyl-CoA [endoplasmic reticulum] + AMP [endoplasmic reticulum] + PPi [endoplasmic reticulum] | several | - | ACSL1 | -
(No5) | 0.0095785 prot_Q9UKU0 [extracellular] + pmet_HMR_2964 [endoplasmic reticulum] => (6Z,9Z)-octadecadienoyl-CoA [endoplasmic reticulum] + AMP [endoplasmic reticulum] + PPi [endoplasmic reticulum] | several | - | ACSL6 | -
(No6) | 0.0095785 prot_Q9ULC5 [extracellular] + pmet_HMR_2964 [endoplasmic reticulum] => (6Z,9Z)-octadecadienoyl-CoA [endoplasmic reticulum] + AMP [endoplasmic reticulum] + PPi [endoplasmic reticulum] | several | - | ACSL5 | -
(arm) | AMP + nonadecanoyl-CoA + PPi => pmet_HMR_2965 | endoplasmic reticulum | - | ACSL4 or ACSL3 or SLC27A2 or ACSL1 or ACSL6 or ACSL5 | -
(No1) | 0.00023148 prot_O60488 [extracellular] + pmet_HMR_2965 [endoplasmic reticulum] => ATP [endoplasmic reticulum] + CoA [endoplasmic reticulum] + nonadecylic acid [endoplasmic reticulum] | several | - | ACSL4 | -
(reversible) (arm) | ATP + CoA + nonadecylic acid => pmet_HMR_2965_REV | endoplasmic reticulum | - | ACSL4 or ACSL3 or SLC27A2 or ACSL1 or ACSL6 or ACSL5 | -
(reversible) (No1) | 0.0095785 prot_O60488 [extracellular] + pmet_HMR_2965_REV [endoplasmic reticulum] => AMP [endoplasmic reticulum] + nonadecanoyl-CoA [endoplasmic reticulum] + PPi [endoplasmic reticulum] | several | - | ACSL4 | -
(reversible) (No2) | 0.0095785 prot_O95573 [extracellular] + pmet_HMR_2965_REV [endoplasmic reticulum] => AMP [endoplasmic reticulum] + nonadecanoyl-CoA [endoplasmic reticulum] + PPi [endoplasmic reticulum] | several | - | ACSL3 | -
(reversible) (No3) | 0.0095785 prot_O14975 [extracellular] + pmet_HMR_2965_REV [endoplasmic reticulum] => AMP [endoplasmic reticulum] + nonadecanoyl-CoA [endoplasmic reticulum] + PPi [endoplasmic reticulum] | several | - | SLC27A2 | -
(reversible) (No4) | 0.0095785 prot_P33121 [extracellular] + pmet_HMR_2965_REV [endoplasmic reticulum] => AMP [endoplasmic reticulum] + nonadecanoyl-CoA [endoplasmic reticulum] + PPi [endoplasmic reticulum] | several | - | ACSL1 | -
(reversible) (No5) | 0.0095785 prot_Q9UKU0 [extracellular] + pmet_HMR_2965_REV [endoplasmic reticulum] => AMP [endoplasmic reticulum] + nonadecanoyl-CoA [endoplasmic reticulum] + PPi [endoplasmic reticulum] | several | - | ACSL6 | -
(reversible) (No6) | 0.0095785 prot_Q9ULC5 [extracellular] + pmet_HMR_2965_REV [endoplasmic reticulum] => AMP [endoplasmic reticulum] + nonadecanoyl-CoA [endoplasmic reticulum] + PPi [endoplasmic reticulum] | several | - | ACSL5 | -
(No2) | 0.00023148 prot_O95573 [extracellular] + pmet_HMR_2965 [endoplasmic reticulum] => ATP [endoplasmic reticulum] + CoA [endoplasmic reticulum] + nonadecylic acid [endoplasmic reticulum] | several | - | ACSL3 | -
(No3) | 0.00023148 prot_O14975 [extracellular] + pmet_HMR_2965 [endoplasmic reticulum] => ATP [endoplasmic reticulum] + CoA [endoplasmic reticulum] + nonadecylic acid [endoplasmic reticulum] | several | - | SLC27A2 | -
(No4) | 0.00023148 prot_P33121 [extracellular] + pmet_HMR_2965 [endoplasmic reticulum] => ATP [endoplasmic reticulum] + CoA [endoplasmic reticulum] + nonadecylic acid [endoplasmic reticulum] | several | - | ACSL1 | -
(No5) | 0.00023148 prot_Q9UKU0 [extracellular] + pmet_HMR_2965 [endoplasmic reticulum] => ATP [endoplasmic reticulum] + CoA [endoplasmic reticulum] + nonadecylic acid [endoplasmic reticulum] | several | - | ACSL6 | -
(No6) | 0.00023148 prot_Q9ULC5 [extracellular] + pmet_HMR_2965 [endoplasmic reticulum] => ATP [endoplasmic reticulum] + CoA [endoplasmic reticulum] + nonadecylic acid [endoplasmic reticulum] | several | - | ACSL5 | -
(arm) | AMP + eicosanoyl-CoA + PPi => pmet_HMR_2966 | endoplasmic reticulum | - | ACSL4 or ACSL3 or SLC27A2 or ACSL1 or ACSL6 or ACSL5 | -
(No1) | 0.00023148 prot_O60488 [extracellular] + pmet_HMR_2966 [endoplasmic reticulum] => ATP [endoplasmic reticulum] + CoA [endoplasmic reticulum] + eicosanoate [endoplasmic reticulum] | several | - | ACSL4 | -
(reversible) (arm) | ATP + CoA + eicosanoate => pmet_HMR_2966_REV | endoplasmic reticulum | - | ACSL4 or ACSL3 or SLC27A2 or ACSL1 or ACSL6 or ACSL5 | -
(reversible) (No1) | 0.0095785 prot_O60488 [extracellular] + pmet_HMR_2966_REV [endoplasmic reticulum] => AMP [endoplasmic reticulum] + eicosanoyl-CoA [endoplasmic reticulum] + PPi [endoplasmic reticulum] | several | - | ACSL4 | -
(reversible) (No2) | 0.0095785 prot_O95573 [extracellular] + pmet_HMR_2966_REV [endoplasmic reticulum] => AMP [endoplasmic reticulum] + eicosanoyl-CoA [endoplasmic reticulum] + PPi [endoplasmic reticulum] | several | - | ACSL3 | -
(reversible) (No3) | 0.0095785 prot_O14975 [extracellular] + pmet_HMR_2966_REV [endoplasmic reticulum] => AMP [endoplasmic reticulum] + eicosanoyl-CoA [endoplasmic reticulum] + PPi [endoplasmic reticulum] | several | - | SLC27A2 | -
(reversible) (No4) | 0.0095785 prot_P33121 [extracellular] + pmet_HMR_2966_REV [endoplasmic reticulum] => AMP [endoplasmic reticulum] + eicosanoyl-CoA [endoplasmic reticulum] + PPi [endoplasmic reticulum] | several | - | ACSL1 | -
(reversible) (No5) | 0.0095785 prot_Q9UKU0 [extracellular] + pmet_HMR_2966_REV [endoplasmic reticulum] => AMP [endoplasmic reticulum] + eicosanoyl-CoA [endoplasmic reticulum] + PPi [endoplasmic reticulum] | several | - | ACSL6 | -
(reversible) (No6) | 0.0095785 prot_Q9ULC5 [extracellular] + pmet_HMR_2966_REV [endoplasmic reticulum] => AMP [endoplasmic reticulum] + eicosanoyl-CoA [endoplasmic reticulum] + PPi [endoplasmic reticulum] | several | - | ACSL5 | -
(No2) | 0.00023148 prot_O95573 [extracellular] + pmet_HMR_2966 [endoplasmic reticulum] => ATP [endoplasmic reticulum] + CoA [endoplasmic reticulum] + eicosanoate [endoplasmic reticulum] | several | - | ACSL3 | -
(No3) | 0.00023148 prot_O14975 [extracellular] + pmet_HMR_2966 [endoplasmic reticulum] => ATP [endoplasmic reticulum] + CoA [endoplasmic reticulum] + eicosanoate [endoplasmic reticulum] | several | - | SLC27A2 | -
(No4) | 0.00023148 prot_P33121 [extracellular] + pmet_HMR_2966 [endoplasmic reticulum] => ATP [endoplasmic reticulum] + CoA [endoplasmic reticulum] + eicosanoate [endoplasmic reticulum] | several | - | ACSL1 | -
(No5) | 0.00023148 prot_Q9UKU0 [extracellular] + pmet_HMR_2966 [endoplasmic reticulum] => ATP [endoplasmic reticulum] + CoA [endoplasmic reticulum] + eicosanoate [endoplasmic reticulum] | several | - | ACSL6 | -
(No6) | 0.00023148 prot_Q9ULC5 [extracellular] + pmet_HMR_2966 [endoplasmic reticulum] => ATP [endoplasmic reticulum] + CoA [endoplasmic reticulum] + eicosanoate [endoplasmic reticulum] | several | - | ACSL5 | -
(arm) | (11Z)-eicosenoyl-CoA + AMP + PPi => pmet_HMR_2967 | endoplasmic reticulum | - | ACSL4 or ACSL3 or SLC27A2 or ACSL1 or ACSL6 or ACSL5 | -
(No1) | 0.00023148 prot_O60488 [extracellular] + pmet_HMR_2967 [endoplasmic reticulum] => ATP [endoplasmic reticulum] + cis-gondoic acid [endoplasmic reticulum] + CoA [endoplasmic reticulum] | several | - | ACSL4 | -
(reversible) (arm) | ATP + cis-gondoic acid + CoA => pmet_HMR_2967_REV | endoplasmic reticulum | - | ACSL4 or ACSL3 or SLC27A2 or ACSL1 or ACSL6 or ACSL5 | -
(reversible) (No1) | 0.0095785 prot_O60488 [extracellular] + pmet_HMR_2967_REV [endoplasmic reticulum] => (11Z)-eicosenoyl-CoA [endoplasmic reticulum] + AMP [endoplasmic reticulum] + PPi [endoplasmic reticulum] | several | - | ACSL4 | -
(reversible) (No2) | 0.0095785 prot_O95573 [extracellular] + pmet_HMR_2967_REV [endoplasmic reticulum] => (11Z)-eicosenoyl-CoA [endoplasmic reticulum] + AMP [endoplasmic reticulum] + PPi [endoplasmic reticulum] | several | - | ACSL3 | -
(reversible) (No3) | 0.0095785 prot_O14975 [extracellular] + pmet_HMR_2967_REV [endoplasmic reticulum] => (11Z)-eicosenoyl-CoA [endoplasmic reticulum] + AMP [endoplasmic reticulum] + PPi [endoplasmic reticulum] | several | - | SLC27A2 | -
(reversible) (No4) | 0.0095785 prot_P33121 [extracellular] + pmet_HMR_2967_REV [endoplasmic reticulum] => (11Z)-eicosenoyl-CoA [endoplasmic reticulum] + AMP [endoplasmic reticulum] + PPi [endoplasmic reticulum] | several | - | ACSL1 | -
(reversible) (No5) | 0.0095785 prot_Q9UKU0 [extracellular] + pmet_HMR_2967_REV [endoplasmic reticulum] => (11Z)-eicosenoyl-CoA [endoplasmic reticulum] + AMP [endoplasmic reticulum] + PPi [endoplasmic reticulum] | several | - | ACSL6 | -
(reversible) (No6) | 0.0095785 prot_Q9ULC5 [extracellular] + pmet_HMR_2967_REV [endoplasmic reticulum] => (11Z)-eicosenoyl-CoA [endoplasmic reticulum] + AMP [endoplasmic reticulum] + PPi [endoplasmic reticulum] | several | - | ACSL5 | -
(No2) | 0.00023148 prot_O95573 [extracellular] + pmet_HMR_2967 [endoplasmic reticulum] => ATP [endoplasmic reticulum] + cis-gondoic acid [endoplasmic reticulum] + CoA [endoplasmic reticulum] | several | - | ACSL3 | -
(No3) | 0.00023148 prot_O14975 [extracellular] + pmet_HMR_2967 [endoplasmic reticulum] => ATP [endoplasmic reticulum] + cis-gondoic acid [endoplasmic reticulum] + CoA [endoplasmic reticulum] | several | - | SLC27A2 | -
(No4) | 0.00023148 prot_P33121 [extracellular] + pmet_HMR_2967 [endoplasmic reticulum] => ATP [endoplasmic reticulum] + cis-gondoic acid [endoplasmic reticulum] + CoA [endoplasmic reticulum] | several | - | ACSL1 | -
(No5) | 0.00023148 prot_Q9UKU0 [extracellular] + pmet_HMR_2967 [endoplasmic reticulum] => ATP [endoplasmic reticulum] + cis-gondoic acid [endoplasmic reticulum] + CoA [endoplasmic reticulum] | several | - | ACSL6 | -
(No6) | 0.00023148 prot_Q9ULC5 [extracellular] + pmet_HMR_2967 [endoplasmic reticulum] => ATP [endoplasmic reticulum] + cis-gondoic acid [endoplasmic reticulum] + CoA [endoplasmic reticulum] | several | - | ACSL5 | -
(arm) | (13Z)-eicosenoic acid + ATP + CoA => pmet_HMR_2968 | endoplasmic reticulum | - | ACSL4 or ACSL3 or SLC27A2 or ACSL1 or ACSL6 or ACSL5 | -
(No1) | 0.0095785 prot_O60488 [extracellular] + pmet_HMR_2968 [endoplasmic reticulum] => (13Z)-eicosenoyl-CoA [endoplasmic reticulum] + AMP [endoplasmic reticulum] + PPi [endoplasmic reticulum] | several | - | ACSL4 | -
(reversible) (arm) | (13Z)-eicosenoyl-CoA + AMP + PPi => pmet_HMR_2968_REV | endoplasmic reticulum | - | ACSL4 or ACSL3 or SLC27A2 or ACSL1 or ACSL6 or ACSL5 | -
(reversible) (No1) | 0.00023148 prot_O60488 [extracellular] + pmet_HMR_2968_REV [endoplasmic reticulum] => (13Z)-eicosenoic acid [endoplasmic reticulum] + ATP [endoplasmic reticulum] + CoA [endoplasmic reticulum] | several | - | ACSL4 | -
(reversible) (No2) | 0.00023148 prot_O95573 [extracellular] + pmet_HMR_2968_REV [endoplasmic reticulum] => (13Z)-eicosenoic acid [endoplasmic reticulum] + ATP [endoplasmic reticulum] + CoA [endoplasmic reticulum] | several | - | ACSL3 | -
(reversible) (No3) | 0.00023148 prot_O14975 [extracellular] + pmet_HMR_2968_REV [endoplasmic reticulum] => (13Z)-eicosenoic acid [endoplasmic reticulum] + ATP [endoplasmic reticulum] + CoA [endoplasmic reticulum] | several | - | SLC27A2 | -
(reversible) (No4) | 0.00023148 prot_P33121 [extracellular] + pmet_HMR_2968_REV [endoplasmic reticulum] => (13Z)-eicosenoic acid [endoplasmic reticulum] + ATP [endoplasmic reticulum] + CoA [endoplasmic reticulum] | several | - | ACSL1 | -
(reversible) (No5) | 0.00023148 prot_Q9UKU0 [extracellular] + pmet_HMR_2968_REV [endoplasmic reticulum] => (13Z)-eicosenoic acid [endoplasmic reticulum] + ATP [endoplasmic reticulum] + CoA [endoplasmic reticulum] | several | - | ACSL6 | -
(reversible) (No6) | 0.00023148 prot_Q9ULC5 [extracellular] + pmet_HMR_2968_REV [endoplasmic reticulum] => (13Z)-eicosenoic acid [endoplasmic reticulum] + ATP [endoplasmic reticulum] + CoA [endoplasmic reticulum] | several | - | ACSL5 | -